MapMan bin: Lipid metabolism > phytosterol biosynthesis > phytosterol C4-demethylation complex > scaffold protein component ERG28
Species: Oropetium thomaeum
Database: MapMan bin assignment (PLAZA 5.0)
Identifier: 5.5.2.5
Parent bin: Lipid metabolism > phytosterol biosynthesis > phytosterol C4-demethylation complex

Genes assigned to this bin (1):
- Ot_Chr10_g26001
